Thiamine diphosphate biosynthesis in Massilia eurypsychrophila

Class: Cofactor biosynthesis. Proteins placed by automatic annotation (unreviewed entries).

Sub-pathway: thiamine phosphate from 4-amino-2-methyl-5-diphosphomethylpyrimidine and 4-methyl-5-(2-phosphoethyl)-thiazole
Step 1 of 1: thiamine phosphate synthase (EC 2.5.1.3). Genes: thiE (CR105_17955, A0A2G8TC64)
  4-methyl-5-(2-phosphooxyethyl)-thiazole + 4-amino-2-methyl-5-(diphosphooxymethyl)pyrimidine + H(+) = thiamine phosphate + diphosphate [RHEA:22328]
  2-[(2R,5Z)-2-carboxy-4-methylthiazol-5(2H)-ylidene]ethyl phosphate + 4-amino-2-methyl-5-(diphosphooxymethyl)pyrimidine + 2 H(+) = thiamine phosphate + CO2 + diphosphate [RHEA:47844]
  2-(2-carboxy-4-methylthiazol-5-yl)ethyl phosphate + 4-amino-2-methyl-5-(diphosphooxymethyl)pyrimidine + 2 H(+) = thiamine phosphate + CO2 + diphosphate [RHEA:47848]

Sub-pathway: thiamine diphosphate from thiamine phosphate
Step 1 of 1: thiamine-phosphate kinase (EC 2.7.4.16). Genes: thiL (CR105_04250, A0A2G8TJT7)
  thiamine phosphate + ATP = thiamine diphosphate + ADP [RHEA:15913]

Not placed at a step:
Member: phosphomethylpyrimidine synthase (EC 4.1.99.17). Genes: thiC (CR105_17935, A0A2G8TC84)
  5-amino-1-(5-phospho-beta-D-ribosyl)imidazole + S-adenosyl-L-methionine = 4-amino-2-methyl-5-(phosphooxymethyl)pyrimidine + CO + 5'-deoxyadenosine + formate + L-methionine + 3 H(+) [RHEA:24840]
Member: thiazole synthase (EC 2.8.1.10). Genes: thiG (CR105_17945, A0A2G8TCC5)
  [ThiS sulfur-carrier protein]-C-terminal-Gly-aminoethanethioate + 2-iminoacetate + 1-deoxy-D-xylulose 5-phosphate = [ThiS sulfur-carrier protein]-C-terminal Gly-Gly + 2-[(2R,5Z)-2-carboxy-4-methylthiazol-5(2H)-ylidene]ethyl phosphate + 2 H2O + H(+) [RHEA:26297]
Other members. Genes: CR105_17950 (A0A2G8TC61), CR105_03485 (A0A2G8TJF1)
